AMP biosynthesis via de novo pathway in Formosa agariphila KMM 3901

Class: Purine metabolism. Proteins placed by automatic annotation (unreviewed entries).

Sub-pathway: AMP from IMP
Step 1 of 2: adenylosuccinate synthase (EC 6.3.4.4). Genes: purA (BN863_7720, T2KKE5)
  IMP + L-aspartate + GTP = N(6)-(1,2-dicarboxyethyl)-AMP + GDP + phosphate + 2 H(+) [RHEA:15753]
Step 2 of 2: adenylosuccinate lyase (EC 4.3.2.2). Genes: BN863_20420 (T2KP49)
  (2S)-2-[5-amino-1-(5-phospho-beta-D-ribosyl)imidazole-4-carboxamido]succinate = 5-amino-1-(5-phospho-beta-D-ribosyl)imidazole-4-carboxamide + fumarate [RHEA:23920]
  N(6)-(1,2-dicarboxyethyl)-AMP = fumarate + AMP [RHEA:16853]
